MapMan bin: Amino acid metabolism > biosynthesis > glutamate family > glutamate-derived amino acids > arginine > argininosuccinate synthetase
Species: Phyllostachys edulis
Database: MapMan bin assignment (PLAZA 5.0)
Identifier: 4.1.1.1.2.3
Parent bin: Amino acid metabolism > biosynthesis > glutamate family > glutamate-derived amino acids > arginine

Genes assigned to this bin (2):
- PH02Gene36399
- PH02Gene36307
